Organism: Zobellella endophytica. Proteins placed by automatic annotation (unreviewed entries).

Sub-pathway: phosphatidylglycerol from CDP-diacylglycerol
Step 2 of 2: phosphatidylglycerophosphatase (EC 3.1.3.27). Genes: C7H85_12505 (A0A2P7R3L5)
  a 1,2-diacyl-sn-glycero-3-phospho-(1'-sn-glycero-3'-phosphate) + H2O = a 1,2-diacyl-sn-glycero-3-phospho-(1'-sn-glycerol) + phosphate [RHEA:33751]

Pathway: phosphatidylglycerol biosynthesis (phospholipid metabolism) in Zobellella endophytica.
